A KEGG organism pathway
Organism: Halobacillus naozhouensis (Prokaryotes > Bacteria > Bacilli > Halobacillus)
Derived from the reference map by orthology, which does not show that the pathway is active here.

Reaction sequence 1
Step 1: Sulfate <=> Adenylyl sulfate. ATP + Sulfate <=> Diphosphate + Adenylyl sulfate (R00529, EC 2.7.7.4). Catalysed by sulfate adenylyltransferase: sat (P9989_13585).
Step 2: Adenylyl sulfate => 3'-Phosphoadenylyl sulfate. ATP + Adenylyl sulfate <=> ADP + 3'-Phosphoadenylyl sulfate (R00509, EC 2.7.1.25). Catalysed by adenylylsulfate kinase: cysC (P9989_13580), cysC (P9989_03195).
Step 3: 3'-Phosphoadenylyl sulfate => Sulfite. Thioredoxin + 3'-Phosphoadenylyl sulfate <=> Thioredoxin disulfide + Sulfite + Adenosine 3',5'-bisphosphate (R02021, EC 1.8.4.8). Catalysed by phosphoadenosine phosphosulfate reductase: P9989_03185.
Step 4: Sulfite <=> Hydrogen sulfide. Hydrogen sulfide + 3 NADP+ + 3 H2O <=> Sulfite + 3 NADPH + 3 H+ (R00858, EC 1.8.1.2). Catalysed by sulfite reductase (NADPH) flavoprotein alpha-component: P9989_13595; sulfite reductase (NADPH) hemoprotein beta-component: cysI (P9989_13590).

Reaction sequence 2
Step 1: L-Serine => O-Acetyl-L-serine. L-Serine + Acetyl-CoA <=> O-Acetyl-L-serine + CoA (R00586, EC 2.3.1.30). Catalysed by serine O-acetyltransferase: cysE (P9989_00750).
Step 2: O-Acetyl-L-serine + Hydrogen sulfide => L-Cysteine. O-Acetyl-L-serine + Hydrogen sulfide <=> L-Cysteine + Acetate (R00897, EC 2.5.1.47). Catalysed by cysteine synthase: cysK (P9989_19890), cysK (P9989_00595).

Further reactions
3'-Phosphoadenylyl sulfate => Adenylyl sulfate. 3'-Phosphoadenylyl sulfate + H2O <=> Adenylyl sulfate + Orthophosphate (R00508, EC 3.1.3.7). Catalysed by bifunctional oligoribonuclease and PAP phosphatase NrnA: P9989_13960.
O-Succinyl-L-homoserine + Hydrogen sulfide => Succinate + L-Homocysteine. O-Succinyl-L-homoserine + Hydrogen sulfide <=> L-Homocysteine + Succinate (R01288, EC 2.5.1.48). Catalysed by cystathionine gamma-synthase: P9989_17875, P9989_20450, P9989_03180.
L-Homocysteine => Hydrogen sulfide. L-Homocysteine + H2O <=> Hydrogen sulfide + Ammonia + 2-Oxobutanoate (R01283, EC 4.4.1.2). Catalysed by cystathionine gamma-lyase / homocysteine desulfhydrase: P9989_05815.
Thiosulfate => Sulfite. Thiosulfate + Cyanide ion <=> Sulfite + Thiocyanate (R01931, EC 2.8.1.1). Catalysed by thiosulfate/3-mercaptopyruvate sulfurtransferase: P9989_08365.
Thiosulfate <=> Hydrogen sulfide + Sulfite. Thiosulfate + Menaquinol <=> Sulfite + Hydrogen sulfide + Menaquinone (R10149, EC 1.8.5.5). Catalysed by thiosulfate reductase / polysulfide reductase chain A: P9989_19450.
L-Homoserine => O-Succinyl-L-homoserine. Succinyl-CoA + L-Homoserine <=> CoA + O-Succinyl-L-homoserine (R01777, EC 2.3.1.46). Catalysed by homoserine O-acetyltransferase/O-succinyltransferase: P9989_19755.
Alkanesulfonate => Sulfite. Alkanesulfonate + Reduced FMN + Oxygen <=> Aldehyde + FMN + Sulfite + H2O (R07210, EC 1.14.14.5). Catalysed by FMN reductase: ssuE (P9989_04985).
Dimethyl sulfone => Methanesulfonic acid. Dimethyl sulfone + 2 Reduced FMN + 2 Oxygen <=> Methanesulfonic acid + Formaldehyde + 2 FMN + 2 H2O (R10203, EC 1.14.14.35). Catalysed by dimethylsulfone monooxygenase: sfnG (P9989_01645).
Methanesulfonic acid => Sulfite. Methanesulfonic acid + Reduced FMN + Oxygen <=> FMN + Sulfite + H2O + Formaldehyde (R10206, EC 1.14.14.34, 1.14.14.5). Catalysed by FMN reductase: ssuE.

Other genes on the map
P9989_15570: aliphatic sulfonate ABC transporter substrate-binding protein [K15553]
P9989_01860: aliphatic sulfonate ABC transporter substrate-binding protein [K15553]
P9989_15565: ABC transporter permease [K15554]
P9989_01865: ABC transporter permease [K15554]
P9989_15560: ABC transporter ATP-binding protein [K15555; EC 7.6.2.14]
P9989_01870: ABC transporter ATP-binding protein [K15555; EC 7.6.2.14]

This pathway is Sulfur metabolism - Halobacillus naozhouensis.
KEGG pathway hnz00920
Class: Metabolism > Energy metabolism

Modules complete in this genome
Cysteine biosynthesis, serine => cysteine (M00021)
Assimilatory sulfate reduction, sulfate => H2S (M00176)
